MapMan bin: Cell division > cell cycle organisation > metaphase to anaphase transition > Anaphase-Promoting Complex/Cyclosome (APC/C)-dependent ubiquitination > APC/C E3 ubiquitin protein ligase complex > arc lamp subcomplex > component APC6
Species: Physcomitrium patens
Database: MapMan bin assignment (MapMan store resource 542)
Identifier: 13.2.4.1.1.2.2
Parent bin: Cell division > cell cycle organisation > metaphase to anaphase transition > Anaphase-Promoting Complex/Cyclosome (APC/C)-dependent ubiquitination > APC/C E3 ubiquitin protein ligase complex > arc lamp subcomplex

Genes assigned to this bin (1):
- pp3c16_8790v3.1
